Gut microbiome atlas model msp_0834, a genome-scale metabolic model of unclassified Dialister (metagenomic species pangenome msp_0834): subsystems with one or two reactions
The model file names no subsystems; reactions are grouped by the subsystem or pathway that their identifiers have in BiGG, VMH, KEGG or MetaCyc, so a group may be only a fragment of its pathway.

(aminomethyl)phosphonate degradation
1. Pyrophosphate phosphohydrolase (rxn00001), EC 3.6.1.1
   H2O + PPi => 2 Phosphate + 2 H+  (cytosol)

pyruvate fermentation to acetate and lactate I
1. pyruvate:NAD+ 2-oxidoreductase (CoA-acetylating) (rxn00154), EC 1.2.4.1, 1.8.1.4, 2.3.1.12, 1.2.1.51
   NAD + CoA + Pyruvate => NADH + CO2 + Acetyl-CoA  (cytosol)

superoxide radicals degradation
1. Superoxide:superoxide oxidoreductase (rxn00206), EC 1.15.1.1
   2 O2- => O2 + H2O2  (cytosol)

glucose and glucose-1-phosphate degradation
1. D-Glucose-1-phosphate phosphohydrolase (rxn00221), EC 3.1.3.10
   H2O + Glucose-1-phosphate => Phosphate + D-Glucose + H+  (cytosol)

Synthesis and degradation of ketone bodies
1. (S)-3-Hydroxy-3-methylglutaryl-CoA acetoacetate-lyase (rxn00991), EC 4.1.3.4
   HMG-CoA <=> Acetyl-CoA + Acetoacetate  (cytosol)
2. Succinyl-CoA:3-oxo-acid CoA-transferase (rxn00290), EC 2.8.3.5
   Succinyl-CoA + Acetoacetate <=> Succinate + Acetoacetyl-CoA  (cytosol)

superpathway of chorismate metabolism
1. GTP 7,8-8,9-dihydrolase (rxn00299), EC 3.5.4.16
   H2O + GTP => Formate + H+ + 7,8-Dihydroneopterin 3'-triphosphate  (cytosol)

S-methyl-5-thio-alpha-D-ribose 1-phosphate degradation II
1. O-Acetyl-L-homoserine acetate-lyase (adding methanethiol) (rxn00453), EC 2.5.1.49, 4.2.99.10
   MTTL + O-Acetyl-L-homoserine => Acetate + L-Methionine + H+  (cytosol)

Tyrosine metabolism
1. 3-Fumarylpyruvate acylhydrolase (rxn00801), EC 3.7.1.5
   H2O + 3-Fumarylpyruvate => Pyruvate + H+ + Fumarate  (cytosol)
2. 3,4-Dihydroxyphenylethyleneglycol:NAD+ oxidoreductase (rxn03333), EC 1.1.1.1
   NADH + H+ + 3,4-Dihydroxymandelaldehyde => NAD + 3,4-Dihydroxyphenylethyleneglycol  (cytosol)

Fatty acid elongation
1. Acetyl-CoA:acetyl-CoA C-acetyltransferase (rxn00874), EC 2.3.1.9, 2.3.1.16
   CoA + 3-Oxohexanoyl-CoA => Acetyl-CoA + Butyryl-CoA  (cytosol)

Streptomycin biosynthesis
1. 1D-myo-Inositol 3-phosphate phosphahydrolase (rxn00883), EC 3.1.3.25
   H2O + Inositol 3-phosphate => Phosphate + H+ + L-Inositol  (cytosol)

superpathway of (Kdo)2-lipid A biosynthesis
1. D-Arabinose-5-phosphate ketol-isomerase (rxn01117), EC 5.3.1.13
   D-Arabinose5-phosphate <=> D-Ribulose5-phosphate  (cytosol)

succinoglycan biosynthesis
1. UDP galactose:undecaprenyl-phosphate galactose phosphotransferase (rxn01119), EC 2.7.8.6
   UDP-galactose + Undecaprenylphosphate <=> UMP + alpha-D-Galactosyl-diphosphoundecaprenol  (cytosol)

sedoheptulose bisphosphate bypass
1. ATP:Sedoheptulose 7-phosphate 1-phosphotransferase (rxn01343), EC 2.7.1.11
   ATP + Sedoheptulose7-phosphate => ADP + Sedoheptulose 1,7-bisphosphate  (cytosol)

Benzoate degradation
1. (S)-3-Hydroxybutanoyl-CoA:NADP+ oxidoreductase (rxn01452), EC 1.1.1.157
   NADPH + H+ + Acetoacetyl-CoA => NADP + (S)-3-Hydroxybutyryl-CoA  (cytosol)
2. Glutaconyl-1-CoA carboxy-lyase (rxn02169), EC 4.1.1.70
   H+ + Glutaconyl-1-CoA => CO2 + Crotonyl-CoA  (cytosol)

Fructose and mannose metabolism
1. L-Fuculose-1-phosphate lactaldehyde-lyase (rxn01620), EC 4.1.2.17
   L-Fuculose1-phosphate <=> Glycerone-phosphate + L-Lactaldehyde  (cytosol)
2. D-Fructose 1-phosphate D-glyceraldehyde-3-phosphate-lyase (rxn01870), EC 4.1.2.13
   D-fructose-1-phosphate => Glycerone-phosphate + D-Glyceraldehyde  (cytosol)

L-lysine biosynthesis I
1. L-Aspartate-4-semialdehyde hydro-lyase (adding pyruvate and (rxn01644), EC 4.2.1.52
   Pyruvate + L-Aspartate4-semialdehyde => 2 H2O + H+ + Dihydrodipicolinate  (cytosol)

C5-Branched dibasic acid metabolism
1. Itaconate:CoA ligase (ADP-forming) (rxn01731), EC 6.2.1.5
   ATP + CoA + Itaconate <=> ADP + Phosphate + Itaconyl-CoA  (cytosol)

Taurine and hypotaurine metabolism
1. rxn01758
   H2O + NAD + 3-Sulfinoalanine => NADH + H+ + L-Cysteate  (cytosol)

methylglyoxal degradation VI
1. (R)-Propane-1,2-diol:NAD+ oxidoreductase (rxn02209), EC 1.1.1.77
   NADH + H+ + D-Lactaldehyde => NAD + (R)-1,2-Propanediol  (cytosol)

superpathway of seleno-compound metabolism
1. O3-Acetyl-L-serine acetate-lyase (adding hydrogen sulfide) (rxn02571), EC 2.5.1.47
   O-Acetyl-L-serine + Selenide <=> Acetate + H+ + Selenocysteine  (cytosol)

Steroid biosynthesis
1. S-Adenosyl-L-methionine:zymosterol C-methyltransferase (rxn03063), EC 2.1.1.41
   S-Adenosyl-L-methionine + Zymosterol => S-Adenosyl-homocysteine + H+ + Fecosterol  (cytosol)
2. rxn07312, EC 2.1.1.41
   S-Adenosyl-L-methionine + Cycloartenol => S-Adenosyl-homocysteine + H+ + 24-Methylenecycloartanol  (cytosol)

poly(ribitol phosphate) wall teichoic acid biosynthesis I (B. subtilis)
1. UDP-N-acetyl-D-mannosamine:N-acetyl-beta-D- (rxn03852), EC 2.4.1.187
   UDP-N-acetyl-D-mannosamine + Undecaprenyl diphospho N-acetyl-glucosamine <=> UDP + N-Acetyl-beta-D-mannosaminyl-1,4-N-acetyl-D- glucosaminyldiphosphoundecaprenol  (cytosol)

acetyl-CoA fermentation to butanoate II
1. (S)-3-Hydroxybutanoyl-CoA:NADP+ oxidoreductase (rxn03861), EC 1.1.1.157
   NADPH + H+ + Acetoacetyl-CoA => NADP + 3-Hydroxybutanoyl-CoA  (cytosol)

Butirosin and neomycin biosynthesis
1. FMNH2:NAD+ oxidoreductase (rxn03974), EC 1.5.1.29
   NADH + FMN + H+ => NAD + FMNH2  (cytosol)
2. FMNH2:NADP+ oxidoreductase (rxn03975), EC 1.5.1.29
   NADPH + FMN + H+ => NADP + FMNH2  (cytosol)

Limonene and pinene degradation
1. Aldehyde:NAD+ oxidoreductase (rxn04234), EC 1.2.1.3
   H2O + NAD + Perillaldehyde => NADH + 2 H+ + Perillic acid  (cytosol)

Biosynthesis of ansamycins
1. sedoheptulose-7-phosphate:D-glyceraldehyde-3-phosphate (rxn04443), EC 2.2.1.1
   ribose-5-phosphate + Aminofructose 6-phosphate => Sedoheptulose7-phosphate + Iminoerythrose 4-phosphate  (cytosol)

Naphthalene degradation
1. alcohol:NAD+ oxidoreductase (rxn04726), EC 1.1.1.1
   NADH + H+ + 1-Naphthaldehyde => NAD + 1-Naphthalenemethanol  (cytosol)
2. alcohol:NAD+ oxidoreductase (rxn04736), EC 1.1.1.1
   NADH + H+ + 2-Naphthaldehyde => NAD + (2-Naphthyl)methanol  (cytosol)

Arachidonic acid metabolism
1. Glutathione: 5-HPETE oxidoreductase (rxn04840), EC 1.11.1.9
   2 GSH + 5(S)-HPETE => H2O + Oxidized glutathione + 5-HETE  (cytosol)
2. Glutathione: 15-HPETE oxidoreductase (rxn04841), EC 1.11.1.9
   2 GSH + 15(S)-HPETE => H2O + Oxidized glutathione + 15(S)-HETE  (cytosol)

adenosylcobalamin biosynthesis II (aerobic)
1. S-adenosyl-L-methionine:precorrin-1 C-methyltransferase (rxn05006), EC 2.1.1.107
   S-Adenosyl-homocysteine + H+ + Precorrin 2 => S-Adenosyl-L-methionine + Precorrin 1  (cytosol)
2. S-adenosyl-L-methionine:uroporphyrinogen-III C-methyltransferase (rxn05005), EC 2.1.1.107
   S-Adenosyl-homocysteine + H+ + Precorrin 1 => S-Adenosyl-L-methionine + UroporphyrinogenIII  (cytosol)

tetrahydropteridine recycling
1. 5,6,7,8-tetrahydropteridine:NADH+ oxidoreductase (rxn05087), EC 1.5.1.34
   NAD + Tetrahydropteridine => NADH + H+ + Dihydropteridine  (cytosol)
2. 5,6,7,8-tetrahydropteridine:NADPH+ oxidoreductase (rxn05088), EC 1.5.1.34
   NADP + Tetrahydropteridine => NADPH + H+ + Dihydropteridine  (cytosol)

long-chain fatty acid activation
1. fatty-acid--CoA ligase (tetradecanoate) (rxn05736), EC 6.2.1.3
   ATP + CoA + H+ + Myristic acid => PPi + AMP + Myristoyl-CoA  (cytosol)

N-Glycan biosynthesis
1. GDPmannose:dolichyl-phosphate O-beta-D-mannosyltransferase (rxn05918), EC 2.4.1.83
   GDP-mannose + Dolichyl phosphate <=> GDP + Dolichyl phosphate D-mannose  (cytosol)

Ether lipid metabolism
1. Acetyl-CoA:1-alkyl-sn-glycero-3-phosphate 2-O-acetyltransferase (rxn06664), EC 2.3.1.51
   Acyl-CoA + 1-Alkyl-sn-glycero-3-phosphate => CoA + 2-Acyl-1-alkyl-sn-glycero-3-phosphate  (cytosol)
2. rxn07262, EC 3.1.4.4
   H2O + H+ + Plasmenylethanolamine => Aminoethanol + 2-Acyl-1-(1-alkenyl)-sn-glycero-3-phosphate  (cytosol)

Penicillin and cephalosporin biosynthesis
1. Penicillin hydrolase (rxn07099), EC 3.5.2.6
   H2O + Penam => H+ + Penicilloic acid  (cytosol)

UREA CYCLE
1. rxn07456, EC 6.3.5.5
   2 ATP + NH3 + H2CO3 => 2 ADP + Phosphate + H+ + Carbamoylphosphate  (cytosol)

Biosynthesis of unsaturated fatty acids
1. rxn07573, EC 1.1.1.-
   NADPH + H+ + 3-Oxostearoyl-CoA => NADP + 3-Hydroxystearoyl-CoA  (cytosol)

Styrene degradation
1. phenylacetonitrile aminohydrolase (rxn07645), EC 3.5.5.1
   NH3 + PACT => 2 H2O + H+ + Benzyl cyanide  (cytosol)

enterobacterial common antigen biosynthesis
1. UDP-N-acetylglucosamine:undecaprenylphosphate N-acetylglucosamine -1-phosphate transferase (rxn08040), EC 2.7.8.33
   UDP-N-acetylglucosamine + Undecaprenylphosphate <=> UMP + Undecaprenyl diphospho N-acetyl-glucosamine  (cytosol)

superpathway of cytosolic glycolysis (plants), pyruvate dehydrogenase and TCA cycle
1. 2-Oxogluterate dehydrogenase (rxn08094), EC 1.2.4.2, 1.8.1.4, 2.3.1.61
   NAD + CoA + 2-Oxoglutarate => NADH + CO2 + Succinyl-CoA  (cytosol)

superpathway of phospholipid biosynthesis I (bacteria)
1. stearoyl-glycerol-3-phosphate O-acyltransferase (rxn10204), EC 2.3.1.15
   Glycerol-3-phosphate + strcoa => CoA + 1-octadecanoyl-sn-glycerol 3-phosphate  (cytosol)

Sphingolipid metabolism
1. Digalactosylceramide galactohydrolase (rxn11587), EC 3.2.1.22
   H2O + Digalactosylceramide => Galactose + Cerebroside  (cytosol)

Phosphonate and phosphinate metabolism
1. acetyl-CoA:demethylphosphinothricin N-acetyltransferase (rxn14043), EC 2.3.1.-, 2.3.1.183
   Acetyl-CoA + Demethylphosphinothricin <=> CoA + N-Adpt  (cytosol)

sulfide oxidation III (persulfide dioxygenase)
1. S-sulfanylglutathione:oxygen oxidoreductase (rxn14050), EC 1.13.11.18
   H2O + O2 + S-Sulfanylglutathione => GSH + Sulfite  (cytosol)

ketogluconate metabolism
1. 2-dehydro-L-idonate:NADP+ 5-oxidoreductase (rxn14063), EC 1.1.1.274
   NADP + L-Sorbosonate <=> NADPH + H+ + 2,5-diketo-D-gluconate  (cytosol)

ATP biosynthesis
1. ATP synthase (four protons for one ATP) (periplasm) (rxn08173), EC 3.6.3.14, 7.1.2.2
   ADP [cytosol] + Phosphate [cytosol] + 4 H+ [extracellularC] => H2O [cytosol] + ATP [cytosol] + 3 H+ [cytosol]

L-leucine degradation I
1. 4-Methyl-2-oxopentanoate:NAD+ oxidoreductase (rxn01207_1), EC 1.2.1.25
   ADP + Phosphate + Isovaleryl-CoA => ATP + CoA + Isovaleric acid  (cytosol)